Alanine and Aspartate Metabolism in Prochlorococcus marinus str NATL2A
Subsystem of EMBL GEMs Prochlorococcus marinus str NATL2A, a genome-scale metabolic model of Prochlorococcus marinus str NATL2A. It holds 3 reactions and 4 genes.
The model file names no subsystems; reactions are grouped by the subsystem or pathway that their identifiers have in BiGG, VMH, KEGG or MetaCyc, so a group may be only a fragment of its pathway.

1. Alanine racemase (ALAR), EC 5.1.1.1
   L-Alanine ⇌ D-Alanine  (cytosol)
   Genes: WP_011295442.1

2. Aspartate semialdehyde dehydrogenase  irreversible (ASADi), EC 1.2.1.11
   4-Phospho-L-aspartate + H+ + Nicotinamide adenine dinucleotide phosphate - reduced → L-Aspartate 4-semialdehyde + Nicotinamide adenine dinucleotide phosphate + Phosphate  (cytosol)
   Genes: WP_011295596.1

3. Aspartate transaminase (ASPTA), EC 2.6.1.1
   2-Oxoglutarate + L-Aspartate ⇌ L-Glutamate + Oxaloacetate  (cytosol)
   Genes: WP_011293640.1 or WP_011295411.1

Genes: WP_011295442.1, WP_011295596.1, WP_011293640.1, WP_011295411.1